Protein export - Pseudomonas salmasensis
KEGG pathway psam03060
Organism: Pseudomonas salmasensis (Prokaryotes > Bacteria > other Gammaproteobacteria > Pseudomonas)
Genes are placed on KEGG's reference pathway by orthology. The organism may not use every step.
Only part of this genome's gene assignments is listed here.
Class: Genetic Information Processing > Folding, sorting and degradation

Genes:
ffs (HU731_007990): signal recognition particle 4.5S RNA [K01983]
secA (HU731_009885): preprotein translocase subunit SecA [K03070; EC 7.4.2.8]
secB (HU731_017765): preprotein translocase subunit SecB [K03071]
secD (HU731_010620): preprotein translocase subunit SecD [K03072]
secE (HU731_012800): preprotein translocase subunit SecE [K03073]
secF (HU731_010615): preprotein translocase subunit SecF [K03074]
secG (HU731_011470): preprotein translocase subunit SecG [K03075]
secY (HU731_012635): preprotein translocase subunit SecY [K03076]
lepB (HU731_021405): signal peptidase I [K03100; EC 3.4.21.89]
lspA (HU731_019900): signal peptidase II [K03101; EC 3.4.23.36]
ffh (HU731_010300): signal recognition particle protein [K03106; EC 3.6.5.4]
ftsY (HU731_014030): fused signal recognition particle receptor [K03110]
tatB (HU731_017965): sec-independent protein translocase protein TatB [K03117]
tatC (HU731_017960): sec-independent protein translocase protein TatC [K03118]
yajC (HU731_010625): preprotein translocase subunit YajC [K03210]
yidC (HU731_016065): YidC/Oxa1 family membrane protein insertase [K03217]
